Lipoprotein biosynthesis (N-acyl transfer) in Nonomuraea longispora

Class: Protein modification. Proteins placed by automatic annotation (unreviewed entries).

Member: apolipoprotein N-acyltransferase (EC 2.3.1.269). Genes: lnt (E1267_36415, A0A4R4MUJ2)
  N-terminal S-1,2-diacyl-sn-glyceryl-L-cysteinyl-[lipoprotein] + a glycerophospholipid = N-acyl-S-1,2-diacyl-sn-glyceryl-L-cysteinyl-[lipoprotein] + a 2-acyl-sn-glycero-3-phospholipid + H(+) [RHEA:48228]
